A KEGG organism pathway
Organism: Acinetobacter portensis (Prokaryotes > Bacteria > other Gammaproteobacteria > Acinetobacter)
The steps and any description are KEGG's general ones. This genome's genes are matched to them by orthology.

Reactions:
  Tetracycline => 11a-Hydroxytetracycline. Tetracycline + NADPH + H+ + Oxygen <=> 11a-Hydroxytetracycline + NADP+ + H2O (R11449, EC 1.14.13.231). Catalysed by tetracycline 11a-monooxygenase, tetracycline resistance protein: MZO21_13965.
  Oxytetracycline => 11a-Hydroxyoxytetracycline. Oxytetracycline + NADPH + H+ + Oxygen <=> 11a-Hydroxyoxytetracycline + NADP+ + H2O (R11525, EC 1.14.13.231). Catalysed by tetracycline 11a-monooxygenase, tetracycline resistance protein: MZO21_13965.
  Chlortetracycline => 11a-Hydroxy-7-chlortetracycline. Chlortetracycline + NADPH + H+ + Oxygen <=> 11a-Hydroxy-7-chlortetracycline + NADP+ + H2O (R11526, EC 1.14.13.231). Catalysed by tetracycline 11a-monooxygenase, tetracycline resistance protein: MZO21_13965.

Other genes on the map:
  MZO21_09705: tetracycline-inactivating monooxygenase Tet(X3)

This pathway is Tetracycline biosynthesis - Acinetobacter portensis.
KEGG pathway apot00253
Class: Metabolism > Metabolism of terpenoids and polyketides

Tetracyclines are aromatic polyketide antibiotics produced by Streptomyces species via type II polyketide synthases (PKSs). Tetracyclines contain a linear tetracyclic skeleton, which is formed from a malonamate starter unit and malonyl-CoA extender units through a common polyketide pathway. This diagram shows biosynthesis of naturally occurring tetracyclines (tetracycline, oxytetracycline and chlortetracycline) via a common intermediate anhydrotetracycline.
